Pentose and glucuronate interconversion in Sphingomonas aerolata

Class: Carbohydrate metabolism. Proteins placed by automatic annotation (unreviewed entries).

Member: glucuronate isomerase (EC 5.3.1.12). Genes: C8J24_2459 (A0A2T4YRS7)
  D-glucuronate = D-fructuronate [RHEA:13049]
Member: mannonate dehydratase (EC 4.2.1.8). Genes: C8J24_2868 (A0A2T4YMN2), uxuA (C8J24_2458, A0A2T4YRR4)
  D-mannonate = 2-dehydro-3-deoxy-D-gluconate + H2O [RHEA:20097]
